# Lipid metabolism > glycerolipid biosynthesis > phosphatidylethanolamine > mitochondrial phosphatidylserine decarboxylation pathway > phosphatidylserine-transfer-dependent route > UPS2-Mdm35 phospholipid transfer complex

Organism: Brassica rapa
Source: MapMan bin assignment (PLAZA 5.0)

Lipid metabolism > glycerolipid biosynthesis > phosphatidylethanolamine > mitochondrial phosphatidylserine decarboxylation pathway > phosphatidylserine-transfer-dependent route > UPS2-Mdm35 phospholipid transfer complex > component UPS2 (2):
BraA02t05146Z, BraA10t44575Z

Lipid metabolism > glycerolipid biosynthesis > phosphatidylethanolamine > mitochondrial phosphatidylserine decarboxylation pathway > phosphatidylserine-transfer-dependent route > UPS2-Mdm35 phospholipid transfer complex > component Mdm35 (2):
- BraA08t33728Z
- BraA01t00493Z

Identifier: 5.2.4.3.1.1
Parent bin: Lipid metabolism > glycerolipid biosynthesis > phosphatidylethanolamine > mitochondrial phosphatidylserine decarboxylation pathway > phosphatidylserine-transfer-dependent route
Child terms with annotated genes: Lipid metabolism > glycerolipid biosynthesis > phosphatidylethanolamine > mitochondrial phosphatidylserine decarboxylation pathway > phosphatidylserine-transfer-dependent route > UPS2-Mdm35 phospholipid transfer complex > component UPS2 (2); Lipid metabolism > glycerolipid biosynthesis > phosphatidylethanolamine > mitochondrial phosphatidylserine decarboxylation pathway > phosphatidylserine-transfer-dependent route > UPS2-Mdm35 phospholipid transfer complex > component Mdm35 (2)
